Pathway: Folate transport and metabolism - Arcobacter sp. L
KEGG pathway arc04981
Organism: Arcobacter sp. L (Prokaryotes > Bacteria > Campylobacterota > Arcobacter)
The steps and any description are KEGG's general ones. This genome's genes are matched to them by orthology.
Class: Organismal Systems > Digestive system

[Genes]
ABLL_1128: putative 5-formyltetrahydrofolate cyclo-ligase [K01934; EC 6.3.3.2]
ABLL_0795: serine hydroxymethyltransferase [K00600; EC 2.1.2.1]
ABLL_1951: serine hydroxymethyltransferase [K00600; EC 2.1.2.1]
ABLL_1958: serine hydroxymethyltransferase [K00600; EC 2.1.2.1]
ABLL_0218: 5-methyltetrahydrofolate--homocysteine methyltransferase [K00548; EC 2.1.1.13]
